Reproductive meristem phase change

Organism: Nelumbo nucifera
Source: Plant Reactome R-NNU-9608575; GO: vegetative to reproductive phase transition of meristem (GO:0010228)

Inferred computationally, by protein orthology, from the curated rice pathway; names of forms and residue numbers follow that pathway's proteins.

Parent pathway: Reproductive structure development

Steps (the source gives no order; links and order are inferred where one step's product is used by another):

Step 1. Localization of GRF6
NNU_13814-RA [cytosol] → NNU_13814-RA [nucleoplasm]
Followed by: step 2

Step 2. GRF6:GIF1 complex formation
Homologues of GIF1 + NNU_13814-RA → GRF6:GIF1 complex
Compartment: nucleoplasm
Where:
  Homologues of GIF1 = any of NNU_03498-RA, NNU_10608-RA
  GRF6:GIF1 complex = complex of Homologues of GIF1, NNU_13814-RA

Step 3. Localization of SPL17
Homologues of SPL17 [cytosol] → Homologues of SPL17 [nucleoplasm]
Where:
  Homologues of SPL17 = any of NNU_04435-RA, NNU_11616-RA, NNU_07466-RA, NNU_02903-RA

Step 4. Localization of SPL14
Homologues of IPA1 (SPL14) [cytosol] → Homologues of IPA1 (SPL14) [nucleoplasm]
Where:
  Homologues of IPA1 (SPL14) = any of NNU_04435-RA, NNU_11616-RA, NNU_07466-RA, NNU_02903-RA

Step 5. Conversion of inactive cytokinin to active cytokinin
H2O + 9-ribosyl-trans-zeatin 5'-phosphate [cytosol] → trans-zeatin [cytosol] + D-ribose 5-phosphate [cytosol]
Catalysed by: Homologues of LOG [cytosol], hydrolase activity, hydrolyzing N-glycosyl compounds (EC 3.2.2)
Where:
  D-ribose 5-phosphate = D-ribofuranose 5-phosphate(2-)
  Homologues of LOG = any of NNU_11463-RA, NNU_13126-RA, NNU_12580-RA, NNU_23945-RA, NNU_09606-RA

Step 6. Localization of AFB2
Homologues of AFB2 [cytosol] → Homologues of TIR1 [nucleoplasm]
Where:
  Homologues of AFB2 = any of NNU_22637-RA, NNU_06904-RA, NNU_09354-RA, NNU_22261-RA, NNU_09963-RA, NNU_01291-RA, NNU_13302-RA
  Homologues of TIR1 = any of NNU_22637-RA, NNU_06904-RA, NNU_09354-RA, NNU_22261-RA, NNU_09963-RA, NNU_01291-RA, NNU_13302-RA

Step 7. Localization of TIR1
Homologues of AFB2 [cytosol] → Homologues of TIR1 [nucleoplasm]

Participating genes (19): NNU_01291-RA, NNU_02903-RA, NNU_03498-RA, NNU_04435-RA, NNU_06904-RA, NNU_07466-RA, NNU_09354-RA, NNU_09606-RA, NNU_09963-RA, NNU_10608-RA, NNU_11463-RA, NNU_11616-RA, NNU_12580-RA, NNU_13126-RA, NNU_13302-RA, NNU_13814-RA, NNU_22261-RA, NNU_22637-RA, NNU_23945-RA